# RNA biosynthesis > transcriptional regulation > bZIP  transcription factor superfamily > transcription factor (bZIP)

Organism: Solanum lycopersicum
Source: MapMan bin assignment (PLAZA 5.0)

Genes assigned to this bin (57):
- abz1 (anaerobic basic leucine zipper protein)
- AREB1 (ABA-response element binding factor AREB1)
- bZIP1 (bZIP transcription factor6)
- GBF12 (G-box binding protein)
- HY5 (THY5 protein)
- LOC101244482 (G-box-binding factor 4)
- LOC101245758 (bZIP transcription factor 60)
- LOC101246243 (bZIP transcription factor 11)
- LOC101248981 (transcription factor RF2b)
- LOC101249493 (transcriptional activator TAF-1)
- LOC101250636 (bZIP transcription factor 29)
- LOC101252081 (basic leucine zipper 43)
- LOC101252588 (transcriptional activator TAF-1-like)
- LOC101253816 (bZIP transcription factor 16)
- LOC101256655 (basic leucine zipper 34-like)
- LOC101257481 (transcription factor VIP1)
- LOC101258010 (bZIP transcription factor 12)
- LOC101259353 (bZIP transcription factor RISBZ4)
- LOC101259392 (basic leucine zipper 19)
- LOC101259896 (ABSCISIC ACID-INSENSITIVE 5-like protein 2)
- LOC101260384 (uncharacterized protein At4g06598)
- LOC101261751 (light-inducible protein CPRF2)
- LOC101263700 (transcription factor VIP1)
- LOC101263766 (ABSCISIC ACID-INSENSITIVE 5-like protein 7)
- LOC101266077 (basic leucine zipper 23)
- LOC101266435 (bZIP transcription factor 16)
- LOC101267315 (bZIP transcription factor 53)
- LOC101267761 (bZIP transcription factor 11-like)
- LOC101268111 (probable transcription factor PosF21)
- LOC104649391 (ABSCISIC ACID-INSENSITIVE 5-like protein 5)
- LOC109119770 (uncharacterized LOC109119770)
- LOC112940095 (uncharacterized protein At4g06598-like)
- Solyc01g008980.3
- Solyc02g085610.4
- Solyc02g089420.1
- Solyc02g092090.3
- Solyc03g043895.1
- Solyc04g005170.1
- Solyc04g056460.2
- Solyc04g150153.1
- Solyc06g049040.4
- Solyc07g053450.4
- Solyc07g062710.4
- Solyc08g022080.4
- Solyc09g009490.4
- Solyc09g009760.1
- Solyc10g044830.1
- Solyc10g050210.3
- Solyc10g054010.1
- Solyc10g055550.3
- Solyc10g076920.3
- Solyc10g083380.2
- Solyc11g020950.3
- Solyc11g044560.3
- SPGB (self-pruning G-box protein)
- vsf-1 (transcription factor VSF-1)
- ZIP (bZIP transcription factor)

Identifier: 15.5.4.1
Parent bin: RNA biosynthesis > transcriptional regulation > bZIP  transcription factor superfamily
